Organism: Lactuca sativa
Source: MapMan bin assignment (PLAZA 5.0)

Genes assigned to this bin (5):
Lsat_1_v5_gn_3_14241 Lsat_1_v5_gn_9_5741 Lsat_1_v5_gn_1_95081 Lsat_1_v5_gn_7_301 Lsat_1_v5_gn_0_40440

MapMan bin: Protein biosynthesis > organelle machinery > plastidial ribosome > small ribosomal subunit proteome > component psRPS7
Identifier: 17.7.2.2.7
Parent bin: Protein biosynthesis > organelle machinery > plastidial ribosome > small ribosomal subunit proteome
